Methane metabolism in Coprinopsis cinerea (strain Okayama-7 / 130 / ATCC MYA-4618 / FGSC 9003)
Subsystem of Path2Models BMID000000141739, a genome-scale metabolic model of Coprinopsis cinerea (strain Okayama-7 / 130 / ATCC MYA-4618 / FGSC 9003). It holds 23 reactions and 30 genes.
The model assigns no subsystems; reactions are grouped by the KEGG pathway of their KEGG reaction, so a group may be only a fragment of its pathway. Arrows are two-way because the pipeline did not curate directions.

- D-fructofuranose 1,6-bisphosphate(4-) <=> D-glyceraldehyde 3-phosphate + glycerone phosphate in the intracellular. D-fructose-1,6-bisphosphate D-glyceraldehyde-3-phosphate-lyase (glycerone-phosphate-forming) (EC 4.1.2.13), encoded by CC1G_06383 or CC1G_06653.
- H(+) + ADP + glycerone phosphate <=> ATP + glycerone in the intracellular. ATP:glycerone phosphotransferase (EC 2.7.1.29), encoded by CC1G_00858.
- H(+) + D-fructofuranose 1,6-bisphosphate(4-) + ADP <=> ATP + beta-D-fructofuranose 6-phosphate(2-) in the intracellular. ATP:D-fructose-6-phosphate 1-phosphotransferase (EC 2.7.1.11), encoded by CC1G_14425 or CC1G_04247.
- H2O + D-fructofuranose 1,6-bisphosphate(4-) <=> beta-D-fructofuranose 6-phosphate(2-) + phosphate in the intracellular. D-Fructose-1,6-bisphosphate 1-phosphohydrolase (EC 3.1.3.11), encoded by CC1G_04247 or CC1G_14425.
- diphosphate(3-) + AMP + acetyl-CoA(4-) <=> CoA + acetate + ATP in the intracellular. Acetate:CoA ligase (AMP-forming) (EC 6.2.1.1), encoded by CC1G_09467.
- acetyl phosphate(2-) + ADP <=> acetate + ATP in the intracellular. ATP:acetate phosphotransferase (EC 2.7.2.1, 2.7.2.15), encoded by CC1G_10939.
- 2-oxoglutarate + O-phospho-L-serine <=> 3-phospho-hydroxypyruvate + L-glutamate in the intracellular. 3-Phosphoserine:2-oxoglutarate aminotransferase (EC 2.6.1.52), encoded by CC1G_11497.
- H(+) + NADH(2-) + 3-phospho-hydroxypyruvate <=> 3-phospho-D-glycerate + NAD(+) in the intracellular. 3-Phospho-D-glycerate:NAD+ 2-oxidoreductase (EC 1.1.1.95), encoded by CC1G_10537.
- 3-phospho-D-glycerate <=> 2-phospho-D-glycerate in the intracellular. 2-Phospho-D-glycerate 2,3-phosphomutase (EC 5.4.2.1, 5.4.2.4), encoded by CC1G_01211 or CC1G_02768.
- H2O + phosphoenolpyruvate <=> 2-phospho-D-glycerate in the intracellular. 2-phospho-D-glycerate hydro-lyase (phosphoenolpyruvate-forming) (EC 4.2.1.11), encoded by CC1G_00616.
- H(+) + NADH(2-) + oxaloacetate <=> NAD(+) + (S)-malate in the intracellular. (S)-malate:NAD+ oxidoreductase (EC 1.1.1.299, 1.1.1.37, 1.1.1.38), encoded by CC1G_06656 or CC1G_09115.
- formate + NAD(+) <=> NADH(2-) + CO(2) in the intracellular. Formate:NAD+ oxidoreductase (EC 1.2.1.2), encoded by CC1G_03226.
- H(+) + CO(2) + reduced ferredoxin + acetyl-CoA(4-) <=> CoA + oxidized ferredoxin + pyruvate in the intracellular. pyruvate:ferredoxin 2-oxidoreductase (CoA-acetylating) (EC 1.2.7.-, 1.2.7.1), encoded by CC1G_00368 or CC1G_06806 or CC1G_07310 or CC1G_09082.
- H2O + pyruvate + ATP <=> 2 H(+) + AMP + phosphoenolpyruvate + phosphate in the intracellular. ATP:pyruvate,water phosphotransferase (EC 2.7.9.2), encoded by CC1G_10283.
- H(+) + oxaloacetate + phosphate <=> CO(2) + H2O + phosphoenolpyruvate in the intracellular. phosphate:oxaloacetate carboxy-lyase (adding phosphate;phosphoenolpyruvate-forming) (EC 4.1.1.31), encoded by CC1G_02063.
- H(+) + NADH(2-) + S-formylglutathionate(1-) <=> S-(hydroxymethyl)glutathione(1-) + NAD(+) in the intracellular. S-(hydroxymethyl)glutathione dehydrogenase (EC 1.-.-.-, 1.1.1.284), encoded by CC1G_00131.
- H(+) + NADH(2-) + formaldehyde <=> methanol + NAD(+) in the intracellular. methanol:NAD+ oxidoreductase (EC 1.1.1.244), encoded by CC1G_03890 or CC1G_05908 or CC1G_09926 or CC1G_11919.
- hydrogen peroxide + formaldehyde <=> methanol + dioxygen in the intracellular. Methanol:oxygen oxidereductase (EC 1.1.3.13), encoded by CC1G_03890 or CC1G_05908 or CC1G_09926 or CC1G_11919.
- 2 H(+) + 2 ferrocytochrome c + formaldehyde <=> methanol + 2 ferricytochrome c in the intracellular. methanol:ferricytochrome-c oxidoreductase (EC 1.1.2.7), encoded by CC1G_03890 or CC1G_05908 or CC1G_09926 or CC1G_11919.
- H2O + S-formylglutathionate(1-) <=> H(+) + formate + glutathione in the intracellular. S-Formylglutathione hydrolase (EC 3.1.2.12), encoded by CC1G_01758.
- L-serine + glyoxylate <=> glycine + 3-hydroxypyruvate in the intracellular. L-Serine:glyoxylate aminotransferase (EC 2.6.1.45), encoded by CC1G_05719 or CC1G_10328.
- (6R)-5,10-methylenetetrahydrofolate + H2O + glycine <=> L-serine + (6S)-5,6,7,8-tetrahydrofolate in the intracellular. 5,10-Methylenetetrahydrofolate:glycine hydroxymethyltransferase (EC 2.1.2.1), encoded by CC1G_10328 or CC1G_04041.
- H2O + glycine + 5,10-methylenetetrahydromethanopterin(3-) <=> L-serine + 5,6,7,8-tetrahydromethanopterin(3-) in the intracellular. 5,10-methylenetetrahydromethanopterin:glycine hydroxymethyltransferase (EC 2.1.2.-, 2.1.2.1), encoded by CC1G_10328.